A KEGG organism pathway
Organism: Bordetella holmesii ATCC 51541 (Prokaryotes > Bacteria > Betaproteobacteria > Bordetella)
Projected from a reference pathway through KEGG orthologs, so not all of it need apply to this organism.

Reaction sequence 1 (genes listed for only part of it)
Step 1: L-Aspartate => 4-Phospho-L-aspartate. ATP + L-Aspartate <=> ADP + 4-Phospho-L-aspartate (R00480, EC 2.7.2.4). Catalysed by aspartate kinase: D560_0063.
Step 2: 4-Phospho-L-aspartate => L-Aspartate 4-semialdehyde. L-Aspartate 4-semialdehyde + Orthophosphate + NADP+ <=> 4-Phospho-L-aspartate + NADPH + H+ (R02291, EC 1.2.1.11). Catalysed by aspartate-semialdehyde dehydrogenase: asd (D560_3226).
Step 3: L-Aspartate 4-semialdehyde <=> L-Homoserine. L-Homoserine + NAD+ <=> L-Aspartate 4-semialdehyde + NADH + H+ (R01773, EC 1.1.1.3). Catalysed by homoserine dehydrogenase: D560_2609. Alternatively: L-Homoserine + NADP+ <=> L-Aspartate 4-semialdehyde + NADPH + H+ (R01775, EC 1.1.1.3). Catalysed by homoserine dehydrogenase: D560_2609.
Step 4: L-Homoserine <=> O-Succinyl-L-homoserine. Succinyl-CoA + L-Homoserine <=> CoA + O-Succinyl-L-homoserine (R01777, EC 2.3.1.46). Catalysed by homoserine O-acetyltransferase/O-succinyltransferase: metX (D560_1790).
Step 5: O-Succinyl-L-homoserine => L-Cystathionine. Reaction R03260. No gene is listed for this step.
Step 6: From the product of step 3: L-Homoserine => O-Phospho-L-homoserine. Reaction R01771. No gene is listed for this step.
Step 7: O-Phospho-L-homoserine => L-Cystathionine. Reaction R13363. No gene is listed for this step.
Step 8: L-Cystathionine => L-Homocysteine. L-Cystathionine + H2O <=> L-Homocysteine + Ammonia + Pyruvate (R01286, EC 4.4.1.13). Catalysed by cysteine-S-conjugate beta-lyase: metC (D560_1506).
Step 9: L-Homocysteine => L-Methionine. 5-Methyltetrahydrofolate + L-Homocysteine <=> Tetrahydrofolate + L-Methionine (R00946, EC 2.1.1.13). Catalysed by 5-methyltetrahydrofolate--homocysteine methyltransferase: metH (D560_1896). Alternatively: 5-Methyltetrahydropteroyltri-L-glutamate + L-Homocysteine <=> Tetrahydropteroyltri-L-glutamate + L-Methionine (R04405, EC 2.1.1.14). Catalysed by 5-methyltetrahydropteroyltriglutamate--homocysteine methyltransferase: metE (D560_3176).

Reaction sequence 2 (genes listed for only part of it)
Step 1: L-Methionine => S-Adenosyl-L-methionine. Orthophosphate + Diphosphate + S-Adenosyl-L-methionine <=> ATP + L-Methionine + H2O (R00177, EC 2.5.1.6). Catalysed by S-adenosylmethionine synthetase: metK (D560_1262).
Step 2: S-Adenosyl-L-methionine => S-Adenosyl-L-homocysteine. Reaction R04858. No gene is listed for this step.
Step 3: S-Adenosyl-L-homocysteine => L-Homocysteine. S-Adenosyl-L-homocysteine + H2O <=> Adenosine + L-Homocysteine (R00192, EC 3.13.2.1). Catalysed by adenosylhomocysteinase: ahcY (D560_1257).
Step 4: L-Serine + L-Homocysteine => L-Cystathionine. Reaction R01290. No gene is listed for this step.

Further reactions
  5'-Methylthioadenosine => 5-Methylthio-D-ribose. 5'-Methylthioadenosine + H2O <=> Adenine + 5-Methylthio-D-ribose (R01401, EC 3.2.2.9). Catalysed by adenosylhomocysteine nucleosidase: mtnN (D560_1236).
  5'-Methylthioadenosine => S-Methyl-5-thio-D-ribose 1-phosphate. 5'-Methylthioadenosine + Orthophosphate <=> Adenine + S-Methyl-5-thio-D-ribose 1-phosphate (R01402, EC 2.4.2.28). Catalysed by purine-nucleoside/S-methyl-5'-thioadenosine phosphorylase / adenosine deaminase: D560_2433.
  4-Methylthio-2-oxobutanoic acid => L-Methionine. 4-Methylthio-2-oxobutanoic acid + L-Glutamate <=> L-Methionine + 2-Oxoglutarate (R07396, EC 2.6.1.57). Catalysed by aromatic-amino-acid transaminase: D560_3946.
  S-Adenosyl-L-homocysteine => S-Ribosyl-L-homocysteine. S-Adenosyl-L-homocysteine + H2O <=> S-Ribosyl-L-homocysteine + Adenine (R00194, EC 3.2.2.9). Catalysed by adenosylhomocysteine nucleosidase: mtnN.
  L-Serine <=> O-Acetyl-L-serine. L-Serine + Acetyl-CoA <=> O-Acetyl-L-serine + CoA (R00586, EC 2.3.1.30). Catalysed by serine O-acetyltransferase: D560_2814.
  Methanethiol => L-Methionine. O-Acetyl-L-homoserine + Methanethiol <=> L-Methionine + Acetate (R00651, EC 2.5.1.49). Catalysed by O-acetylhomoserine (thiol)-lyase: D560_2674, D560_0976.
  L-Homoserine => O-Acetyl-L-homoserine. Acetyl-CoA + L-Homoserine <=> CoA + O-Acetyl-L-homoserine (R01776, EC 2.3.1.31). Catalysed by homoserine O-acetyltransferase/O-succinyltransferase: metX.
  O-Acetyl-L-homoserine => L-Homocysteine. O-Acetyl-L-homoserine + Hydrogen sulfide <=> L-Homocysteine + Acetate (R01287, EC 2.5.1.49). Catalysed by O-acetylhomoserine (thiol)-lyase: D560_2674, D560_0976.
  O-Acetyl-L-homoserine => L-Homocysteine. O-Acetyl-L-homoserine + Thiosulfate + Thioredoxin + H+ <=> L-Homocysteine + Sulfite + Thioredoxin disulfide + Acetate (R02026). Catalysed by O-acetylhomoserine (thiol)-lyase: D560_2674, D560_0976.
  2-Oxobutanoate <=> (S)-2-Aminobutanoate. (S)-2-Aminobutanoate + 2-Oxoglutarate <=> 2-Oxobutanoate + L-Glutamate (R10991, EC 2.6.1.42). Catalysed by branched-chain amino acid aminotransferase: D560_0896, D560_2268.
  (S)-2-Aminobutanoate => gamma-L-Glutamyl-L-2-aminobutyrate. ATP + L-Glutamate + (S)-2-Aminobutanoate <=> ADP + Orthophosphate + gamma-L-Glutamyl-L-2-aminobutyrate (R10993, EC 6.3.2.2). Catalysed by glutamate---cysteine ligase: gshA (D560_1784).
  gamma-L-Glutamyl-L-2-aminobutyrate => Ophthalmate. ATP + gamma-L-Glutamyl-L-2-aminobutyrate + Glycine <=> ADP + Orthophosphate + Ophthalmate (R10994, EC 6.3.2.3). Catalysed by glutathione synthase: D560_3248, D560_3249.
  L-Cysteine <=> Pyruvate. L-Cysteine + H2O <=> Hydrogen sulfide + Pyruvate + Ammonia (R00782, EC 4.4.1.13). Catalysed by cysteine-S-conjugate beta-lyase: metC.
  Mercaptopyruvate => 3-Mercaptolactate. 3-Mercaptolactate + NAD+ <=> Mercaptopyruvate + NADH + H+ (R03104, EC 1.1.1.27). Catalysed by L-lactate dehydrogenase: ldh (D560_1807).
  Mercaptopyruvate => Pyruvate. Mercaptopyruvate + Thioredoxin <=> Hydrogen sulfide + Pyruvate + Thioredoxin disulfide (R03105, EC 2.8.1.2). Catalysed by thiosulfate/3-mercaptopyruvate sulfurtransferase: D560_2582.
  L-Cystine => Thiocysteine. L-Cystine + H2O <=> Pyruvate + Ammonia + Thiocysteine (R02408, EC 4.4.1.13). Catalysed by cysteine-S-conjugate beta-lyase: metC.
  L-Serine => Dehydroalanine. L-Serine <=> Dehydroalanine + H2O (R00590, EC 4.3.1.17). Catalysed by L-serine dehydratase: D560_0743.
  O-Phospho-L-serine <=> 3-Phosphonooxypyruvate. O-Phospho-L-serine + 2-Oxoglutarate <=> 3-Phosphonooxypyruvate + L-Glutamate (R04173, EC 2.6.1.52). Catalysed by phosphoserine aminotransferase: serC (D560_2481).
  3-Phosphonooxypyruvate <=> 3-Phospho-D-glycerate. 3-Phospho-D-glycerate + NAD+ <=> 3-Phosphonooxypyruvate + NADH + H+ (R01513, EC 1.1.1.95). Catalysed by D-3-phosphoglycerate dehydrogenase / 2-oxoglutarate reductase: D560_1861, D560_3319, D560_3903.
  L-Methionine S-oxide => L-Methionine. L-Methionine + Thioredoxin disulfide + H2O <=> L-Methionine S-oxide + Thioredoxin (R02025, EC 1.8.4.14). Catalysed by L-methionine (R)-S-oxide reductase: D560_1316.
  (2R)-3-Sulfolactate <=> 3-Sulfopyruvate. (2R)-3-Sulfolactate + NAD+ <=> 3-Sulfopyruvate + NADH + H+ (R07136, EC 1.1.1.37). Catalysed by malate dehydrogenase: mdh (D560_2385).
  (2R)-3-Sulfolactate <=> 3-Sulfopyruvate. (2R)-3-Sulfolactate + NADP+ <=> 3-Sulfopyruvate + NADPH + H+ (R07137, EC 1.1.1.338). Catalysed by (2R)-3-sulfolactate dehydrogenase (NADP+): D560_1789.

Name of this pathway: Cysteine and methionine metabolism - Bordetella holmesii ATCC 51541
KEGG pathway bho00270
Class: Metabolism > Amino acid metabolism
